# Lipid metabolism > lipid trafficking > endoplasmic reticulum-plastid lipid transfer > TGD lipid importer complex > substrate binding component TGD2

Organism: Oryza sativa ssp. japonica
Source: MapMan bin assignment (PLAZA 5.0)

Genes assigned to this bin (1):
- LOC4326407 (protein TRIGALACTOSYLDIACYLGLYCEROL 2, chloroplastic)

Identifier: 5.8.2.2.2
Parent bin: Lipid metabolism > lipid trafficking > endoplasmic reticulum-plastid lipid transfer > TGD lipid importer complex
